EMBL GEMs Fictibacillus enclensis NIO 1003: Threonine and Lysine Metabolism
Organism: Fictibacillus enclensis NIO 1003
14 reactions and 24 genes.
The model file names no subsystems; reactions are grouped by the subsystem or pathway that their identifiers have in BiGG, VMH, KEGG or MetaCyc, so a group may be only a fragment of its pathway.

reaction | equation | compartment | EC | gene rule | PMID
Aspartate kinase | L-Aspartate + ATP ⇌ 4-Phospho-L-aspartate + ADP | cytosol | 2.7.2.4 | WP_061969533.1 or WP_061972562.1 or WP_061974480.1 or WP_082635667.1 | -
Aspartate-semialdehyde dehydrogenase | L-Aspartate 4-semialdehyde + Nicotinamide adenine dinucleotide phosphate + Phosphate ⇌ 4-Phospho-L-aspartate + H+ + Nicotinamide adenine dinucleotide phosphate - reduced | cytosol | 1.2.1.11 | WP_061969531.1 | -
L-allo-threonine dehydrogenase | L-Allo-threonine + Nicotinamide adenine dinucleotide phosphate ⇌ L-2-Amino-3-oxobutanoate + H+ + Nicotinamide adenine dinucleotide phosphate - reduced | cytosol | 1.1.1.381 | WP_061970870.1 or WP_061972110.1 or WP_061975083.1 | -
Homoserine dehydrogenase (NADPH) | L-Homoserine + Nicotinamide adenine dinucleotide phosphate ⇌ L-Aspartate 4-semialdehyde + H+ + Nicotinamide adenine dinucleotide phosphate - reduced | cytosol | 1.1.1.3 | WP_061967942.1 or WP_061972237.1 or WP_082635667.1 | -
Dihydrodipicolinate synthase | L-Aspartate 4-semialdehyde + Pyruvate → 2,3-Dihydrodipicolinate + H+ + 2 H2O | cytosol | - | WP_061968811.1 or WP_061969536.1 or WP_061970167.1 | -
Dihydrodipicolinate reductase (NADPH) | 2,3-Dihydrodipicolinate + H+ + Nicotinamide adenine dinucleotide phosphate - reduced → Nicotinamide adenine dinucleotide phosphate + 2,3,4,5-Tetrahydrodipicolinate | cytosol | 1.3.1.26 | WP_061970619.1 | -
Tetrahydrodipicolinate succinylase | H2O + Succinyl-CoA + 2,3,4,5-Tetrahydrodipicolinate → Coenzyme A + N-Succinyl-2-L-amino-6-oxoheptanedioate | cytosol | 2.3.1.117 | WP_061971975.1 | -
Succinyldiaminopimelate transaminase | 2-Oxoglutarate + N-Succinyl-LL-2,6-diaminoheptanedioate ⇌ L-Glutamate + N-Succinyl-2-L-amino-6-oxoheptanedioate | cytosol | 2.6.1.17 | WP_061975066.1 | -
Homoserine kinase | ATP + L-Homoserine → ADP + H+ + O-Phospho-L-homoserine | cytosol | 2.7.1.39 | WP_061972239.1 | -
Threonine synthase | H2O + O-Phospho-L-homoserine → Phosphate + L-Threonine | cytosol | 4.2.3.1 | WP_061967725.1 or WP_061972238.1 | -
Succinyl-diaminopimelate desuccinylase | H2O + N-Succinyl-LL-2,6-diaminoheptanedioate → LL-2,6-Diaminoheptanedioate + Succinate | cytosol | 3.5.1.18 | WP_061969848.1 or WP_061973018.1 | -
Diaminopimelate epimerase | LL-2,6-Diaminoheptanedioate ⇌ Meso-2,6-Diaminoheptanedioate | cytosol | 5.1.1.7 | WP_061967150.1 | -
Diaminopimelate decarboxylase | Meso-2,6-Diaminoheptanedioate + H+ → CO2 + L-Lysine | cytosol | 4.1.1.20 | WP_061970790.1 | -
Lysine decarboxylase | H+ + L-Lysine → 1,5-Diaminopentane + CO2 | cytosol | 4.1.1.18 | WP_061976002.1 | -